L-rhamnose degradation in Massiliimalia timonensis

Class: Carbohydrate degradation. Proteins placed by automatic annotation (unreviewed entries).

Sub-pathway: glycerone phosphate from L-rhamnose
Step 1 of 3: L-rhamnose isomerase (EC 5.3.1.14). Genes: rhaA (H8702_00490, A0A8J6TY55)
  L-rhamnopyranose = L-rhamnulose [RHEA:23160]
Step 3 of 3: rhamnulose-1-phosphate aldolase (EC 4.1.2.19). Genes: rhaD (H8702_00485, A0A8J6TQS4)
  L-rhamnulose 1-phosphate = (S)-lactaldehyde + dihydroxyacetone phosphate [RHEA:19689]
